EMBL GEMs Ectothiorhodospira marina DSM 241: Fatty Acid Metabolism
Organism: Ectothiorhodospira marina DSM 241
5 reactions.
The model file names no subsystems; reactions are grouped by the subsystem or pathway that their identifiers have in BiGG, VMH, KEGG or MetaCyc, so a group may be only a fragment of its pathway.

1. Stearoyl CoA desaturase  n C180CoA   n C181CoA (DESAT18), EC 1.14.19.1
   H+ + NADPH + O2 + Stearoyl-CoA (n-C18:0CoA) -> 2 H2O + NADP+ + Octadecenoyl-CoA (n-C18:1CoA)  (cytosol)

2. FAO10
   ATP + 9 CoA + 7 FAD + 8 H2O + 8 NAD+ + Octadecenoate (n-C18:1) -> 9 Acetyl-CoA + AMP + 7 FADH2 + 8 H+ + 8 NADH + Diphosphate  (cytosol)

3. Fatty acid oxidation (n-C16:0) (FAO2)
   ATP + 8 CoA + 7 FAD + 7 H2O + Hexadecanoate (n-C16:0) + 7 NAD+ -> 8 Acetyl-CoA + AMP + 7 FADH2 + 7 H+ + 7 NADH + Diphosphate  (cytosol)

4. Fatty acid oxidation (octadecanoate) (FAO3)
   ATP + 9 CoA + 8 FAD + 8 H2O + 8 NAD+ + Octadecanoate (n-C18:0) -> 9 Acetyl-CoA + AMP + 8 FADH2 + 8 H+ + 8 NADH + Diphosphate  (cytosol)

5. PLCD
   H2O + Phosphatidyl 1D myo inositol -> 1,2-Diacyl-sn-glycerol (dihexadecanoyl, n-C16:0) + H+ + 1D-myo-Inositol 1-phosphate  (cytosol)